MapMan bin: Lipid metabolism > fatty acid biosynthesis > plastidial fatty acid synthase (ptFAS) system > termination of fatty acid chains > palmitoyl-ACP thioesterase (FATB)
Species: Amborella trichopoda
Database: MapMan bin assignment (PLAZA 5.0)
Identifier: 5.1.4.7.2
Parent bin: Lipid metabolism > fatty acid biosynthesis > plastidial fatty acid synthase (ptFAS) system > termination of fatty acid chains

Genes assigned to this bin (1):
- ATR0582G179
